MapMan bin: Cytoskeleton organisation > microtubular network > microtubule dynamics > cortical microtubule organisation
Species: Carpinus fangiana
Database: MapMan bin assignment (PLAZA 5.0)
Identifier: 20.1.5.4
Parent bin: Cytoskeleton organisation > microtubular network > microtubule dynamics
Child terms with annotated genes: Cytoskeleton organisation > microtubular network > microtubule dynamics > cortical microtubule organisation > regulatory protein (CORD) (6); Cytoskeleton organisation > microtubular network > microtubule dynamics > cortical microtubule organisation > regulatory protein (IPGA) (1)

Cytoskeleton organisation > microtubular network > microtubule dynamics > cortical microtubule organisation > regulatory protein (CORD) (6):
Cfa003294, Cfa003498, Cfa004632, Cfa009143, Cfa010698, Cfa015199

Cytoskeleton organisation > microtubular network > microtubule dynamics > cortical microtubule organisation > regulatory protein (IPGA) (1):
Cfa000590
